Na+-translocating Fd:NADH oxidoreductase in Candidatus Azobacteroides pseudotrichonymphae genomovar. CFP2 CfPt1-2

Genome GCF_000010645.1 (Bacteroidota); 1 of 6 orthologous groups present.

- RnfC, Na+-translocating ferredoxin:NAD+ oxidoreductase  RNF, RnfC subunit (COG4656; EC 7.2.1.2): CFPG_RS01410 (WP_012573266.1, 267 aa)
Not found in this genome: RnfA (COG4657), RnfB (COG2878), RnfD (COG4658), RnfE (COG4660), RnfG (COG4659)
